A KEGG organism pathway
Organism: Desulfolutivibrio sulfoxidireducens (Prokaryotes > Bacteria > Thermodesulfobacteriota > Desulfolutivibrio)
Genes are placed on KEGG's reference pathway by orthology. The organism may not use every step.

Reaction sequence 1:
1. GTP => (8S)-3',8-Cyclo-7,8-dihydroguanosine 5'-triphosphate. GTP + S-Adenosyl-L-methionine + Reduced acceptor <=> (8S)-3',8-Cyclo-7,8-dihydroguanosine 5'-triphosphate + 5'-Deoxyadenosine + L-Methionine + Acceptor (R09394, EC 4.1.99.22). Catalysed by GTP 3',8-cyclase: moaA (GD604_08480).
2. (8S)-3',8-Cyclo-7,8-dihydroguanosine 5'-triphosphate => Precursor Z. (8S)-3',8-Cyclo-7,8-dihydroguanosine 5'-triphosphate + H2O <=> Precursor Z + Diphosphate (R11372, EC 4.6.1.17). Catalysed by cyclic pyranopterin monophosphate synthase: moaC (GD604_08710).
3. Precursor Z => Molybdopterin. Precursor Z + 2 Thiocarboxy-[sulfur-carrier protein] <=> Molybdopterin + 2 Sulfur-carrier protein (R09395, EC 2.8.1.12). Catalysed by molybdopterin synthase catalytic subunit: GD604_07360.
4. Molybdopterin => Adenylated molybdopterin. ATP + Molybdopterin <=> Diphosphate + Adenylated molybdopterin (R09726, EC 2.7.7.75). Catalysed by molybdopterin adenylyltransferase: GD604_15410.
5. Adenylated molybdopterin => Molybdoenzyme molybdenum cofactor. Adenylated molybdopterin + Molybdate <=> Molybdoenzyme molybdenum cofactor + AMP + H2O (R09735, EC 2.10.1.1). Catalysed by molybdopterin molybdotransferase: GD604_15685, GD604_16050.

Reaction sequence 2 (genes listed for only part of it):
1. GTP => Formamidopyrimidine nucleoside triphosphate. GTP + H2O <=> Formamidopyrimidine nucleoside triphosphate (R00428, EC 3.5.4.16). Catalysed by GTP cyclohydrolase IB: GD604_12200.
2. Formamidopyrimidine nucleoside triphosphate => 2,5-Diaminopyrimidine nucleoside triphosphate. Formamidopyrimidine nucleoside triphosphate + H2O <=> 2,5-Diaminopyrimidine nucleoside triphosphate + Formate (R05046, EC 3.5.4.16). Catalysed by GTP cyclohydrolase IB: GD604_12200.
3. 2,5-Diaminopyrimidine nucleoside triphosphate <=> 2,5-Diamino-6-(5'-triphosphoryl-3',4'-trihydroxy-2'-oxopentyl)-amino-4-oxopyrimidine (R05048, EC 3.5.4.16). Catalysed by GTP cyclohydrolase IB: GD604_12200.
4. 2,5-Diamino-6-(5'-triphosphoryl-3',4'-trihydroxy-2'-oxopentyl)-amino-4-oxopyrimidine => 7,8-Dihydroneopterin 3'-triphosphate. 7,8-Dihydroneopterin 3'-triphosphate + H2O <=> 2,5-Diamino-6-(5'-triphosphoryl-3',4'-trihydroxy-2'-oxopentyl)-amino-4-oxopyrimidine (R04639, EC 3.5.4.16). Catalysed by GTP cyclohydrolase IB: GD604_12200.
5. 7,8-Dihydroneopterin 3'-triphosphate => Dihydroneopterin phosphate. Reaction R04638. No gene is listed for this step.
6. Dihydroneopterin phosphate => 7,8-Dihydroneopterin. Reaction R04621. No gene is listed for this step.
* Alternative to steps 5-6: 7,8-Dihydroneopterin 3'-triphosphate => 7,8-Dihydroneopterin. 7,8-Dihydroneopterin 3'-triphosphate + 3 H2O <=> 7,8-Dihydroneopterin + 3 Orthophosphate (R04620, EC 3.1.3.1). Catalysed by alkaline phosphatase: GD604_18065.
7. 7,8-Dihydroneopterin => 6-(Hydroxymethyl)-7,8-dihydropterin. Reaction R03504. No gene is listed for this step.
8. 6-(Hydroxymethyl)-7,8-dihydropterin => 6-Hydroxymethyl-7,8-dihydropterin diphosphate. ATP + 6-(Hydroxymethyl)-7,8-dihydropterin <=> AMP + 6-Hydroxymethyl-7,8-dihydropterin diphosphate (R03503, EC 2.7.6.3). Catalysed by 2-amino-4-hydroxy-6-hydroxymethyldihydropteridine diphosphokinase: folK (GD604_09115).
9. From the product of step 7: 6-(Hydroxymethyl)-7,8-dihydropterin => Dihydropteroate. 6-(Hydroxymethyl)-7,8-dihydropterin + 4-Aminobenzoate <=> Dihydropteroate + H2O (R03066, EC 2.5.1.15). Catalysed by dihydropteroate synthase: folP (GD604_13175).
10. From the product of step 8: 6-Hydroxymethyl-7,8-dihydropterin diphosphate => Dihydropteroate. 6-Hydroxymethyl-7,8-dihydropterin diphosphate + 4-Aminobenzoate <=> Diphosphate + Dihydropteroate (R03067, EC 2.5.1.15). Catalysed by dihydropteroate synthase: folP.
11. Dihydropteroate => Dihydrofolate. ATP + Dihydropteroate + L-Glutamate <=> ADP + Orthophosphate + Dihydrofolate (R02237, EC 6.3.2.12, 6.3.2.17). Catalysed by dihydrofolate synthase / folylpolyglutamate synthase: GD604_13435.
12. Dihydrofolate <=> Tetrahydrofolate. Reaction R00936 or R00939. No gene is listed for this step.

Further reactions:
* GTP => 2,5-Diamino-6-(5-phospho-D-ribosylamino)pyrimidin-4(3H)-one. GTP + 4 H2O <=> Formate + 2,5-Diamino-6-(5-phospho-D-ribosylamino)pyrimidin-4(3H)-one + 2 Orthophosphate (R00425, EC 3.5.4.25). Catalysed by 3,4-dihydroxy 2-butanone 4-phosphate synthase / GTP cyclohydrolase II: GD604_02845.
* 7,8-Dihydroneopterin 3'-triphosphate => 6-Carboxy-5,6,7,8-tetrahydropterin. 7,8-Dihydroneopterin 3'-triphosphate + H2O <=> 6-Carboxy-5,6,7,8-tetrahydropterin + Acetaldehyde + Triphosphate (R09959, EC 4.1.2.50). Catalysed by 6-pyruvoyltetrahydropterin/6-carboxytetrahydropterin synthase: GD604_11740.
* 7,8-Dihydroneopterin 3'-triphosphate => 6-Pyruvoyltetrahydropterin. 7,8-Dihydroneopterin 3'-triphosphate <=> 6-Pyruvoyltetrahydropterin + Triphosphate (R04286, EC 4.2.3.12). Catalysed by 6-pyruvoyltetrahydropterin/6-carboxytetrahydropterin synthase: GD604_11740.
* 4-(beta-D-Ribofuranosyl)aniline 5'-phosphate + 6-Hydroxymethyl-7,8-dihydropterin diphosphate => N-[(7,8-Dihydropterin-6-yl)methyl]-4-(beta-D-ribofuranosyl)aniline 5'-phosphate. 6-Hydroxymethyl-7,8-dihydropterin diphosphate + 4-(beta-D-Ribofuranosyl)aniline 5'-phosphate <=> N-[(7,8-Dihydropterin-6-yl)methyl]-4-(beta-D-ribofuranosyl)aniline 5'-phosphate + Diphosphate (R10339, EC 2.5.1.105). Catalysed by 7,8-dihydropterin-6-yl-methyl-4-(beta-D-ribofuranosyl)aminobenzene 5'-phosphate synthase: GD604_00860, GD604_01840, GD604_02375.
* Tetrahydrofolate <=> THF-L-glutamate. ATP + Tetrahydrofolate + L-Glutamate <=> ADP + Orthophosphate + THF-L-glutamate (R00942, EC 6.3.2.17). Catalysed by dihydrofolate synthase / folylpolyglutamate synthase: GD604_13435.
* Molybdoenzyme molybdenum cofactor => Guanylyl molybdenum cofactor. Molybdoenzyme molybdenum cofactor + GTP <=> Guanylyl molybdenum cofactor + Diphosphate (R11581, EC 2.7.7.77). Catalysed by molybdenum cofactor guanylyltransferase: GD604_08475.
* Chorismate => 4-Amino-4-deoxychorismate. Chorismate + L-Glutamine <=> 4-Amino-4-deoxychorismate + L-Glutamate (R01716, EC 2.6.1.85). Catalysed by para-aminobenzoate synthetase / 4-amino-4-deoxychorismate lyase: pabB (GD604_02645).
* 4-Amino-4-deoxychorismate => 4-Aminobenzoate. 4-Amino-4-deoxychorismate <=> 4-Aminobenzoate + Pyruvate (R05553, EC 4.1.3.38). Catalysed by para-aminobenzoate synthetase / 4-amino-4-deoxychorismate lyase: pabB.
* 5,6,7,8-Tetrahydromethanopterin => Tetrahydrosarcinapterin. ATP + 5,6,7,8-Tetrahydromethanopterin + L-Glutamate <=> ADP + Orthophosphate + Tetrahydrosarcinapterin (R09594, EC 6.3.2.33). Catalysed by tetrahydromethanopterin:alpha-L-glutamate ligase: GD604_07115.
* THF-polyglutamate <=> THF-polyglutamate. ATP + THF-polyglutamate(n) + L-Glutamate <=> ADP + Orthophosphate + THF-polyglutamate(n+1) (R04241, EC 6.3.2.17). Catalysed by dihydrofolate synthase / folylpolyglutamate synthase: GD604_13435.

This pathway is Folate biosynthesis - Desulfolutivibrio sulfoxidireducens.
KEGG pathway dsx00790
Class: Metabolism > Metabolism of cofactors and vitamins

Modules complete in this genome:
* Molybdenum cofactor biosynthesis, GTP => molybdenum cofactor (M00880)
